EMBL GEMs Ehrlichia chaffeensis str Arkansas: Exchange and demand reactions
Organism: Ehrlichia chaffeensis str Arkansas
71 reactions.

Boundary reactions, extracellular space, both ways: H2O; H+; L-Leucine; 4-Aminobenzoate; L-Alanine; Chloride; Acetaldehyde; Acetate; N-Acetylneuraminate; Phosphate; Ammonium; L-Asparagine; D-Alanine; Glycine; L-Threonine; Cys-Gly; Fe3+; Ornithine; L-Phenylalanine; Potassium; L-Proline; Benzoate; Calcium; Chorismate; Magnesium; Mn2+; Co2+; Zinc; CMP; CO2; Coenzyme A; Cu2+; O2; L-Glutamate; Dimethyl sulfide; Dimethyl sulfoxide; D-Serine; Fe2+; Enterochelin; Fe-enterobactin; Sn-Glycero-3-phosphoethanolamine; Glycerophosphoglycerol; D-Galactose; Beta D-Galactose; D-Glucosamine 6-phosphate; Glycerol 3-phosphate; Glycine betaine; Glycolate; Glycerol; Hydrogen sulfide; L-Histidine; L-Isoleucine; L-Methionine; Undecaprenyl-diphospho-N-acetylmuramoyl-(N-acetylglucosamine)-L-ala-D-glu-meso-2,6-diaminopimeloyl-D-ala-D-ala; NMN; Nitrite; Nitrate; (R)-Pantothenate; Sulfate; L-Tryptophan; L-Valine; D-Ribose; Salmochelin-S4-Fe-III; Salmochelin-S4; Sulfur; Xanthosine.
Boundary reactions, cytosol, leaves the system: 2-Octaprenyl-6-hydroxyphenol; 4-Hydroxy-benzyl alcohol; 5'-deoxyribose; Heme O; Lipoate (protein bound).